GMP biosynthesis in Plasmodium malariae

Class: Purine metabolism. Proteins placed by automatic annotation (unreviewed entries).

Other members. Genes: GMPS (PMUG01_08028600, A0A1A8X1S6)
